Phenylacetate degradation in Amycolatopsis cihanbeyliensis

Class: Aromatic compound metabolism. Proteins placed by automatic annotation (unreviewed entries).

Member: phenylacetate--CoA ligase (EC 6.2.1.30). Genes: FB471_4428 (A0A542DNT0)
  2-phenylacetate + ATP + CoA = phenylacetyl-CoA + AMP + diphosphate [RHEA:20956]
